[NiFe] hydrogenase maturation in Shewanella amazonensis SB2B

Class: Protein modification. Proteins placed by automatic annotation (unreviewed entries).

Member. Genes: Sama_1674 (A1S674)
  C-terminal L-cysteinyl-[HypE protein] + carbamoyl phosphate + ATP + H2O = C-terminal S-carboxamide-L-cysteinyl-[HypE protein] + AMP + phosphate + diphosphate + H(+) [RHEA:55636]
